IMP biosynthesis via de novo pathway in Fusarium mundagurra

Class: Purine metabolism. Proteins placed by automatic annotation (unreviewed entries).

Sub-pathway: 5-amino-1-(5-phospho-D-ribosyl)imidazole from N(2)-formyl-N(1)-(5-phospho-D-ribosyl)glycinamide
Step 1 of 2: phosphoribosylformylglycinamidine synthase (EC 6.3.5.3). Genes: FMUND_540 (A0A8H5Z618)
  N(2)-formyl-N(1)-(5-phospho-beta-D-ribosyl)glycinamide + L-glutamine + ATP + H2O = 2-formamido-N(1)-(5-O-phospho-beta-D-ribosyl)acetamidine + L-glutamate + ADP + phosphate + H(+) [RHEA:17129]
Step 2 of 2: phosphoribosylformylglycinamidine cyclo-ligase (EC 6.3.3.1). Genes: FMUND_7064 (A0A8H6DF34)
  2-formamido-N(1)-(5-O-phospho-beta-D-ribosyl)acetamidine + ATP = 5-amino-1-(5-phospho-beta-D-ribosyl)imidazole + ADP + phosphate + H(+) [RHEA:23032]
Step 2 of 2: phosphoribosylformylglycinamidine cyclo-ligase (EC 6.3.3.1); phosphoribosylamine--glycine ligase (EC 6.3.4.13). Genes: FMUND_6411 (A0A8H6DG13)
  2-formamido-N(1)-(5-O-phospho-beta-D-ribosyl)acetamidine + ATP = 5-amino-1-(5-phospho-beta-D-ribosyl)imidazole + ADP + phosphate + H(+) [RHEA:23032]
  5-phospho-beta-D-ribosylamine + glycine + ATP = N(1)-(5-phospho-beta-D-ribosyl)glycinamide + ADP + phosphate + H(+) [RHEA:17453]

Sub-pathway: 5-amino-1-(5-phospho-D-ribosyl)imidazole-4-carboxylate from 5-amino-1-(5-phospho-D-ribosyl)imidazole (carboxylase route)
Step 1 of 1: phosphoribosylaminoimidazole carboxylase (EC 4.1.1.21). Genes: FMUND_5099 (A0A8H6DJ44)
  5-amino-1-(5-phospho-D-ribosyl)imidazole-4-carboxylate + H(+) = 5-amino-1-(5-phospho-beta-D-ribosyl)imidazole + CO2 [RHEA:10792]

Sub-pathway: 5-amino-1-(5-phospho-D-ribosyl)imidazole-4-carboxamide from 5-amino-1-(5-phospho-D-ribosyl)imidazole-4-carboxylate
Step 2 of 2: adenylosuccinate lyase (EC 4.3.2.2). Genes: FMUND_3880 (A0A8H5Z131)
  (2S)-2-[5-amino-1-(5-phospho-beta-D-ribosyl)imidazole-4-carboxamido]succinate = 5-amino-1-(5-phospho-beta-D-ribosyl)imidazole-4-carboxamide + fumarate [RHEA:23920]
  N(6)-(1,2-dicarboxyethyl)-AMP = fumarate + AMP [RHEA:16853]

Sub-pathway: IMP from 5-formamido-1-(5-phospho-D-ribosyl)imidazole-4-carboxamide
Step 1 of 1: IMP cyclohydrolase (EC 3.5.4.10); phosphoribosylaminoimidazolecarboxamide formyltransferase (EC 2.1.2.3). Genes: FMUND_10590 (A0A8H5YBA5)
  IMP + H2O = 5-formamido-1-(5-phospho-D-ribosyl)imidazole-4-carboxamide [RHEA:18445]
  (6R)-10-formyltetrahydrofolate + 5-amino-1-(5-phospho-beta-D-ribosyl)imidazole-4-carboxamide = 5-formamido-1-(5-phospho-D-ribosyl)imidazole-4-carboxamide + (6S)-5,6,7,8-tetrahydrofolate [RHEA:22192]

Sub-pathway: N(1)-(5-phospho-D-ribosyl)glycinamide from 5-phospho-alpha-D-ribose 1-diphosphate
Step 1 of 2: amidophosphoribosyltransferase (EC 2.4.2.14). Genes: FMUND_7968 (A0A8H5YL14)
  5-phospho-beta-D-ribosylamine + L-glutamate + diphosphate = 5-phospho-alpha-D-ribose 1-diphosphate + L-glutamine + H2O [RHEA:14905]

Not placed at a step:
Other members. Genes: FMUND_528 (A0A8H5Z8J1)
